# Cellular respiration > glycolysis > methylglyoxal degradation > glutathione-independent glyoxalase (GLY-III)

Organism: Beta vulgaris
Source: MapMan bin assignment (PLAZA 5.0)

Genes assigned to this bin (1):
- EL10Ac4g08907

Identifier: 2.1.2.3
Parent bin: Cellular respiration > glycolysis > methylglyoxal degradation
